# Mismatch repair - Mycobacterium marseillense
KEGG pathway mmal03430
Organism: Mycobacterium marseillense (Prokaryotes > Bacteria > Actinomycetota > Mycobacterium)
Derived from the reference map by orthology, which does not show that the pathway is active here.
Class: Genetic Information Processing > Replication and repair

DNA mismatch repair (MMR) is a highly conserved biological pathway that plays a key role in maintaining genomic stability. MMR corrects DNA mismatches generated during DNA replication, thereby preventing mutations from becoming permanent in dividing cells. MMR also suppresses homologous recombination and was recently shown to play a role in DNA damage signaling. Defects in MMR are associated with genome-wide instability, predisposition to certain types of cancer including HNPCC, resistance to certain chemotherapeutic agents, and abnormalities in meiosis and sterility in mammalian systems. The Escherichia coli MMR pathway has been extensively studied and is well characterized. In E. coli, the mismatch-activated MutS-MutL-ATP complex licenses MutH to incise the nearest unmethylated GATC sequence. UvrD and an exonuclease generate a gap. This gap is filled by pol III and DNA ligase. The GATC sites are then methylated by Dam. Several human MMR proteins have been identified based on their homology to E. coli MMR proteins. These include human homologs of MutS and MutL. Although E. coli MutS and MutL proteins are homodimers, human MutS and MutL homologs are heterodimers. The role of hemimethylated dGATC sites as a signal for strand discrimination is not conserved from E. coli to human. Human MMR is presumed to be nick-directed in vivo, and is thought to discriminate daughter and template strands using a strand-specific nick.

Genes:
CKJ54_18960: ATP-dependent DNA helicase [K03657; EC 5.6.2.4]
pcrA (CKJ54_04670): DNA helicase PcrA [K03657; EC 5.6.2.4]
CKJ54_18980: ATP-dependent DNA helicase [K03657; EC 5.6.2.4]
CKJ54_05530: exodeoxyribonuclease VII large subunit [K03601; EC 3.1.11.6]
CKJ54_05525: exodeoxyribonuclease VII small subunit [K03602; EC 3.1.11.6]
CKJ54_00345: single-stranded DNA-binding protein [K03111]
CKJ54_07515: hypothetical protein [K03111]
CKJ54_14070: DNA polymerase III subunit alpha [K02337; EC 2.7.7.7]
CKJ54_00010: DNA polymerase III subunit beta [K02338; EC 2.7.7.7]
CKJ54_01605: DNA polymerase III subunit gamma/tau [K02343; EC 2.7.7.7]
CKJ54_07855: DNA polymerase III subunit delta [K02340; EC 2.7.7.7]
holB (CKJ54_02090): DNA polymerase III subunit delta' [K02341; EC 2.7.7.7]
CKJ54_10105: hypothetical protein [K02342; EC 2.7.7.7]
CKJ54_01655: DNA polymerase III subunit epsilon [K02342; EC 2.7.7.7]
CKJ54_17510: NAD-dependent DNA ligase LigA [K01972; EC 6.5.1.2]
